Organism: Exophiala dermatitidis NIH/UT8656. Proteins placed by automatic annotation (unreviewed entries).

Sub-pathway: AMP from IMP
Step 1 of 2: adenylosuccinate synthase (EC 6.3.4.4). Genes: HMPREF1120_03898 (H6BUT7), HMPREF1120_03107 (H6BUX8)
  IMP + L-aspartate + GTP = N(6)-(1,2-dicarboxyethyl)-AMP + GDP + phosphate + 2 H(+) [RHEA:15753]
Step 2 of 2: adenylosuccinate lyase (EC 4.3.2.2). Genes: HMPREF1120_06129 (H6C396)
  N(6)-(1,2-dicarboxyethyl)-AMP = fumarate + AMP [RHEA:16853]
  (2S)-2-[5-amino-1-(5-phospho-beta-D-ribosyl)imidazole-4-carboxamido]succinate = 5-amino-1-(5-phospho-beta-D-ribosyl)imidazole-4-carboxamide + fumarate [RHEA:23920]

Pathway: AMP biosynthesis via de novo pathway (purine metabolism) in Exophiala dermatitidis NIH/UT8656.
